# Carbon fixation pathways in prokaryotes - Spiroplasma chinense
KEGG pathway schi00720
Organism: Spiroplasma chinense (Prokaryotes > Bacteria > Mycoplasmatota > Spiroplasma)
Genes are placed on KEGG's reference pathway by orthology. The organism may not use every step.
Class: Metabolism > Energy metabolism

Phosphate acetyltransferase-acetate kinase pathway, acetyl-CoA => acetate (module M00579, complete in this genome):
Step 1: Acetyl-CoA <=> Acetyl phosphate. Acetyl-CoA + Orthophosphate <=> CoA + Acetyl phosphate (R00230, EC 2.3.1.8). Catalysed by phosphate acetyltransferase: eutD (SCHIN_v1c10560).
Step 2: Acetyl phosphate <=> Acetate. ATP + Acetate <=> ADP + Acetyl phosphate (R00315, EC 2.7.2.1). Catalysed by acetate kinase: ackA (SCHIN_v1c10550).

Further reactions:
Formate + Tetrahydrofolate => 10-Formyltetrahydrofolate. Tetrahydrofolate + Formate + ATP <=> ADP + Orthophosphate + 10-Formyltetrahydrofolate (R00943, EC 6.3.4.3). Catalysed by formate--tetrahydrofolate ligase: fhs (SCHIN_v1c02610).
10-Formyltetrahydrofolate => 5,10-Methenyltetrahydrofolate. 5,10-Methenyltetrahydrofolate + H2O <=> 10-Formyltetrahydrofolate + H+ (R01655, EC 3.5.4.9). Catalysed by methylenetetrahydrofolate dehydrogenase (NADP+) / methenyltetrahydrofolate cyclohydrolase: folD (SCHIN_v1c02600).
5,10-Methenyltetrahydrofolate => 5,10-Methylenetetrahydrofolate. 5,10-Methylenetetrahydrofolate + NADP+ <=> 5,10-Methenyltetrahydrofolate + NADPH (R01220, EC 1.5.1.5). Catalysed by methylenetetrahydrofolate dehydrogenase (NADP+) / methenyltetrahydrofolate cyclohydrolase: folD.

Modules complete in this genome:
Phosphate acetyltransferase-acetate kinase pathway, acetyl-CoA => acetate (M00579)
